A KEGG organism pathway
Organism: Leptinotarsa decemlineata (Colorado potato beetle) (Eukaryotes > Animals > Insects > Coleoptera)
Projected from a reference pathway through KEGG orthologs, so not all of it need apply to this organism.

## Reaction sequence 1
(1) Pyruvate + Thiamin diphosphate => 2-(alpha-Hydroxyethyl)thiamine diphosphate. Pyruvate + Thiamin diphosphate <=> 2-(alpha-Hydroxyethyl)thiamine diphosphate + CO2 (R00014, EC 1.2.4.1). Catalysed by pyruvate dehydrogenase E1 component subunit alpha: 111503067, 111512965; pyruvate dehydrogenase E1 component subunit beta: Pdhb (111501857).
(2) 2-(alpha-Hydroxyethyl)thiamine diphosphate + Enzyme N6-(lipoyl)lysine <=> [Dihydrolipoyllysine-residue acetyltransferase] S-acetyldihydrolipoyllysine + Thiamin diphosphate (R03270, EC 1.2.4.1). Catalysed by pyruvate dehydrogenase E1 component subunit alpha: 111503067, 111512965; pyruvate dehydrogenase E1 component subunit beta: Pdhb.
(3) [Dihydrolipoyllysine-residue acetyltransferase] S-acetyldihydrolipoyllysine <=> Acetyl-CoA + Enzyme N6-(dihydrolipoyl)lysine. Acetyl-CoA + Enzyme N6-(dihydrolipoyl)lysine <=> CoA + [Dihydrolipoyllysine-residue acetyltransferase] S-acetyldihydrolipoyllysine (R02569, EC 2.3.1.12). Catalysed by pyruvate dehydrogenase E2 component (dihydrolipoyllysine-residue acetyltransferase): muc (111511213).
* Alternative to steps 1-3: Pyruvate => Acetyl-CoA. Pyruvate + CoA + NAD+ <=> Acetyl-CoA + CO2 + NADH + H+ (R00209, EC 1.2.1.104). Catalysed by pyruvate dehydrogenase E1 component subunit alpha: 111503067, 111512965; pyruvate dehydrogenase E1 component subunit beta: Pdhb; dihydrolipoyl dehydrogenase: 111511659; pyruvate dehydrogenase E2 component (dihydrolipoyllysine-residue acetyltransferase): muc.
(4) Enzyme N6-(dihydrolipoyl)lysine <=> Enzyme N6-(lipoyl)lysine. Enzyme N6-(dihydrolipoyl)lysine + NAD+ <=> Enzyme N6-(lipoyl)lysine + NADH + H+ (R07618, EC 1.8.1.4). Catalysed by dihydrolipoyl dehydrogenase: 111511659.

## Further reactions
* (S)-Malate <=> Pyruvate + CO2. (S)-Malate + NADP+ <=> Pyruvate + CO2 + NADPH + H+ (R00216, EC 1.1.1.40). Catalysed by malate dehydrogenase (oxaloacetate-decarboxylating)(NADP+): Men (111502049), Men-b (111509001).
* Oxaloacetate <=> (S)-Malate. (S)-Malate + NAD+ <=> Oxaloacetate + NADH + H+ (R00342, EC 1.1.1.37). Catalysed by malate dehydrogenase: Mdh1 (111505613); malate dehydrogenase: 111502607, Mdh2 (111507077), 111510802, 111511505.
* Phosphoenolpyruvate => Pyruvate. ATP + Pyruvate <=> ADP + Phosphoenolpyruvate (R00200, EC 2.7.1.40). Catalysed by pyruvate kinase: 111511199, 111515433, 111515728.
* Acetyl phosphate => Acetate. Acetyl phosphate + H2O <=> Acetate + Orthophosphate (R00317, EC 3.6.1.7). Catalysed by acylphosphatase: 111505977, 111506856.
* Acetate <=> Acetyl adenylate. ATP + Acetate <=> Diphosphate + Acetyl adenylate (R00316, EC 6.2.1.1). Catalysed by acetyl-CoA synthetase: AcCoAS (111502338).
* Acetyl adenylate <=> Acetyl-CoA. Acetyl adenylate + CoA <=> AMP + Acetyl-CoA (R00236, EC 6.2.1.1). Catalysed by acetyl-CoA synthetase: AcCoAS.
* Acetyl-CoA => Acetoacetyl-CoA. 2 Acetyl-CoA <=> CoA + Acetoacetyl-CoA (R00238, EC 2.3.1.9). Catalysed by acetyl-CoA C-acetyltransferase: Acat1 (111510611), Acat2 (111514926).
* Pyruvate => Oxaloacetate. ATP + Pyruvate + HCO3- <=> ADP + Orthophosphate + Oxaloacetate (R00344, EC 6.4.1.1). Catalysed by pyruvate carboxylase: PCB (111505319).
* Acetyl-CoA => Malonyl-CoA. ATP + Acetyl-CoA + HCO3- <=> ADP + Orthophosphate + Malonyl-CoA (R00742, EC 6.4.1.2). Catalysed by acetyl-CoA carboxylase / biotin carboxylase 1: ACC (111505470).
* Phosphoenolpyruvate => Pyruvate. Nucleoside triphosphate + Pyruvate <=> NDP + Phosphoenolpyruvate (R02320, EC 2.7.1.40). Catalysed by pyruvate kinase: 111511199, 111515433, 111515728.
* Oxaloacetate <=> Phosphoenolpyruvate. GTP + Oxaloacetate <=> GDP + Phosphoenolpyruvate + CO2 (R00431, EC 4.1.1.32). Catalysed by phosphoenolpyruvate carboxykinase (GTP): 111514293.
* Oxaloacetate <=> Phosphoenolpyruvate. ITP + Oxaloacetate <=> IDP + Phosphoenolpyruvate + CO2 (R00726, EC 4.1.1.32). Catalysed by phosphoenolpyruvate carboxykinase (GTP): 111514293.
* (S)-Malate <=> Fumarate. (S)-Malate <=> Fumarate + H2O (R01082, EC 4.2.1.2). Catalysed by fumarate hydratase, class II: 111505789.
* (S)-Lactate <=> Pyruvate. (S)-Lactate + NAD+ <=> Pyruvate + NADH + H+ (R00703, EC 1.1.1.27). Catalysed by L-lactate dehydrogenase: Ldh (111515985).
* Ethanol <=> Acetaldehyde. Ethanol + NADP+ <=> Acetaldehyde + NADPH + H+ (R00746, EC 1.1.1.2). Catalysed by alcohol dehydrogenase (NADP+): 111503142, 111505069, 111507641, 111507652, 111507670, 111508857, 111511156.
* Acetaldehyde <=> Acetate. Acetaldehyde + NAD+ + H2O <=> Acetate + NADH + H+ (R00710, EC 1.2.1.3). Catalysed by aldehyde dehydrogenase (NAD+): 111506486, Aldh (111508485), 111509871; aldehyde dehydrogenase family 7 member A1: Aldh7A1 (111518171).
* Ethanol <=> Acetaldehyde. Ethanol + NAD+ <=> Acetaldehyde + NADH + H+ (R00754, EC 1.1.1.1). Catalysed by S-(hydroxymethyl)glutathione dehydrogenase / alcohol dehydrogenase: Fdh (111506142).
* (R)-S-Lactoylglutathione => (R)-Lactate. (R)-S-Lactoylglutathione + H2O <=> Glutathione + (R)-Lactate (R01736, EC 3.1.2.6). Catalysed by hydroxyacylglutathione hydrolase: tzn (111509557).
* (R)-Lactaldehyde <=> Methylglyoxal. (R)-Lactaldehyde + NAD+ <=> Methylglyoxal + NADH + H+ (R02527, EC 1.1.1.79). Catalysed by glyoxylate/hydroxypyruvate reductase: 111507042.
* (R)-S-Lactoylglutathione <=> Methylglyoxal. (R)-S-Lactoylglutathione <=> Glutathione + Methylglyoxal (R02530, EC 4.4.1.5). Catalysed by lactoylglutathione lyase: Glo1 (111508477).

## Other genes on the map
* 111504904: LOW QUALITY PROTEIN: fumarylacetoacetate hydrolase domain-containing protein 2A [K29029; EC 5.3.2.2]
* 111516084: fumarylacetoacetate hydrolase domain-containing protein 2-like [K29029; EC 5.3.2.2]

Name of this pathway: Pyruvate metabolism - Leptinotarsa decemlineata (Colorado potato beetle)
KEGG pathway ldc00620
Class: Metabolism > Carbohydrate metabolism

## Modules complete in this genome
* Pyruvate oxidation, pyruvate => acetyl-CoA (M00307)
